long-chain fatty acid activation

Organism: Brassica oleracea var. oleracea
Source: Boleracea_oleraceaCyc enzyme list, placed on PMN pathways by enzyme name (computationally predicted pathway/genome database)

Identifier: PWY-5143
Synonyms: long-chain acyl-CoA synthetase pathway
Pathway class: Metabolite Activation; Fatty Acid and Lipid Biosynthesis
Evidence in the reference record: experimental

Summary (from the reference record of this pathway):
Acyl-CoA synthetases (ACS) are important in intracellular movements of fatty acids. Intracellular membranes are generally barriers of acyl-CoAs, thus fatty acid transport involves the generation of free fatty acids and subsequent activation to acyl-CoAs after crossing the membrane. Acyl-CoAs are substrates for the biosynthesis of seed storage lipids, membrane lipids, wax, cutin and suberin. In plant cells, ACS activity has been detected in plastids, oil bodies, peroxisomes, mitochondria, and the ER. The Arabidopsis genome has nine functional genes encoding acyl-CoA synthetase[PMID 12177484]. Genetic and biochemical evidence have sorted physiological roles for some of them. The plastidial LACS9 contributes to the activation of de novo synthesized fatty acids during their exporting from the chloroplast[PMID 12177483]. LACS6 and LACS7 are peroxisome-localized and are involved in fatty acids beta-oxidation (fatty acid β-oxidation II (peroxisome)) in the peroxisome[PMID 12366803]. LACS2 is required for cutin biosynthesis (cutin biosynthesis). LACS2 was shown to activate the cutin monomer 16-hydroxypalmitate[PMID 14973169]. The resulted 16-hydroxypalmitoyl-CoA is a substrate for the second hydroxylation to yield another cutin monomer 10,16-dihydroxypalmitate.

Reaction steps:
1. a long-chain fatty acid + coenzyme A + ATP => a long-chain fatty acyl-CoA + diphosphate + AMP (EC 6.2.1.3; RXN-7904)
   enzyme: Very long-chain acyl-CoA synthetase, encoded by Bo4g120480, Bo3g060350, Bo4g004700, Bo7g063550, Bo4g165340, Bo1g037210, Bo9g135270, Bo4g078810, Bo6g083260, Bo9g090940, Bo5g144910, Bo7g111660, Bo9g028700, Bo5g126370, Bo3g161980, Bo4g198550, Bo2g055300, Bo5g076220, Bo2g109060, Bo9g030940, Bo4g004690, Bo7g093680, Bo7g026650, Bo3g039570, Bo1g123670, Bo3g084160

Genes (26): Bo4g120480, Bo3g060350, Bo4g004700, Bo7g063550, Bo4g165340, Bo1g037210, Bo9g135270, Bo4g078810, Bo6g083260, Bo9g090940, Bo5g144910, Bo7g111660, Bo9g028700, Bo5g126370, Bo3g161980, Bo4g198550, Bo2g055300, Bo5g076220, Bo2g109060, Bo9g030940, Bo4g004690, Bo7g093680, Bo7g026650, Bo3g039570, Bo1g123670, Bo3g084160
